Lipopolysaccharide Biosynthesis / Recycling in Nocardioides halotolerans DSM 19273
Subsystem of EMBL GEMs Nocardioides halotolerans DSM 19273, a genome-scale metabolic model of Nocardioides halotolerans DSM 19273. It holds 4 reactions.
The model file names no subsystems; reactions are grouped by the subsystem or pathway that their identifiers have in BiGG, VMH, KEGG or MetaCyc, so a group may be only a fragment of its pathway.

reaction | equation | compartment | EC | gene rule | PMID
Galactosyltransferase LPS O antigen biosynthesis | Undecaprenyl phosphate + UDPgalactose -> UMP + Undecaprenyl-diphosphate-galactose | cytosol | - | - | -
Rhamnosyl transferase LPS O antigen biosynthesis | DTDP-L-rhamnose + Undecaprenyl-diphosphate-galactose -> DTDP + H+ + Undecaprenyl-diphosphate-galactose-rhamnose | cytosol | - | - | -
Mannosyl transferase LPS O antigen biosynthesis | GDP-D-mannose + Undecaprenyl-diphosphate-galactose-rhamnose -> GDP + H+ + Undecaprenyl-diphosphate-galactose-rhamnose-mannose | cytosol | - | - | -
Abequosyl transferase LPS O antigen biosynthesis | Undecaprenyl-diphosphate-galactose-rhamnose-mannose + CDP-abequose -> CDP + H+ + Undecaprenyl diphosphate galactose-rhamnose-mannose-abequose | cytosol | - | - | -